Organism: Vanilla planifolia
Source: MapMan bin assignment (PLAZA 5.0)

Genes assigned to this bin (1):
- HPP92_001796

MapMan bin: Photosynthesis > photophosphorylation > cytochrome b6/f complex > Rieske iron-sulfur component PetC
Identifier: 1.1.2.3
Parent bin: Photosynthesis > photophosphorylation > cytochrome b6/f complex
